Glycosylphosphatidylinositol-anchor biosynthesis in Candida viswanathii

Class: Glycolipid biosynthesis. Proteins placed by automatic annotation (unreviewed entries).

Other members. Genes: GWT1_1 (Cantr_04066, A0A367XNE8), GPI13_1 (Cantr_04162, A0A367XRA2), LAS21_0 (Cantr_05099, A0A367XS14), GPI18_0 (Cantr_05369, A0A367XSK3), GPI8_1 (Cantr_05573, A0A367XTX3), Cantr_07003 (A0A367XV17), PBN1 (Cantr_06814, A0A367XXX1), GPI11 (Cantr_07181, A0A367XZG7), GPI14 (Cantr_07156, A0A367XZS9), gpi2_0 (Cantr_07455, A0A367Y0S8), SPT14_0 (Cantr_07410, A0A367Y1U4), LAS21_1 (Cantr_08550, A0A367Y453), GPI18_1 (Cantr_08277, A0A367Y4K2), SPT14_1 (Cantr_09499, A0A367Y9A0), gpi15_1 (Cantr_08918, A0A367Y9J0), gpi2_1 (Cantr_09456, A0A367YAC4), Cantr_09963 (A0A367YAX6), MCD4_1 (Cantr_10619, A0A367YCX1), GPI8_2 (Cantr_10370, A0A367YCY9), MCD4_0 (Cantr_09786, A0A367YDP0), Cantr_10446 (A0A367YEE7), GPI10 (Cantr_00510, A0A367YGM9), GAB1 (Cantr_00622, A0A367YJ38), gpi15_0 (Cantr_01961, A0A367YKF2), GPI8_0 (Cantr_03568, A0A367YKZ6), GWT1_0 (Cantr_03019, A0A367YLW6), GPI13_0 (Cantr_02922, A0A367YQQ9)
